Pathway: Lipoic acid metabolism - Glutamicibacter mysorens
KEGG pathway gmy00785
Organism: Glutamicibacter mysorens (Prokaryotes > Bacteria > Actinomycetota > Glutamicibacter)
Derived from the reference map by orthology, which does not show that the pathway is active here.
Class: Metabolism > Metabolism of cofactors and vitamins

Pyruvate oxidation, pyruvate => acetyl-CoA (module M00307, complete in this genome):
1) Pyruvate + Thiamin diphosphate => 2-(alpha-Hydroxyethyl)thiamine diphosphate. Pyruvate + Thiamin diphosphate <=> 2-(alpha-Hydroxyethyl)thiamine diphosphate + CO2 (R00014, EC 1.2.4.1). Catalysed by pyruvate dehydrogenase E1 component: aceE (XH9_00980).
2) 2-(alpha-Hydroxyethyl)thiamine diphosphate + Enzyme N6-(lipoyl)lysine <=> [Dihydrolipoyllysine-residue acetyltransferase] S-acetyldihydrolipoyllysine + Thiamin diphosphate (R03270, EC 1.2.4.1). Catalysed by pyruvate dehydrogenase E1 component: aceE.
3) [Dihydrolipoyllysine-residue acetyltransferase] S-acetyldihydrolipoyllysine => Acetyl-CoA + Enzyme N6-(dihydrolipoyl)lysine. Acetyl-CoA + Enzyme N6-(dihydrolipoyl)lysine <=> CoA + [Dihydrolipoyllysine-residue acetyltransferase] S-acetyldihydrolipoyllysine (R02569, EC 2.3.1.12). Catalysed by pyruvate dehydrogenase E2 component (dihydrolipoyllysine-residue acetyltransferase): sucB (XH9_15265).
- Alternative to steps 1-3: Pyruvate => Acetyl-CoA. Pyruvate + CoA + NAD+ <=> Acetyl-CoA + CO2 + NADH + H+ (R00209, EC 1.2.1.104). Catalysed by pyruvate dehydrogenase E1 component: aceE; dihydrolipoyl dehydrogenase: lpdA (XH9_15270); pyruvate dehydrogenase E2 component (dihydrolipoyllysine-residue acetyltransferase): sucB.
4) Enzyme N6-(dihydrolipoyl)lysine <=> Enzyme N6-(lipoyl)lysine. Enzyme N6-(dihydrolipoyl)lysine + NAD+ <=> Enzyme N6-(lipoyl)lysine + NADH + H+ (R07618, EC 1.8.1.4). Catalysed by dihydrolipoyl dehydrogenase: lpdA.

Lipoic acid biosynthesis, plants and bacteria, octanoyl-ACP => dihydrolipoyl-E2/H (module M00881, complete in this genome):
1) Octanoyl-[acp] => [Lipoyl-carrier protein E2]-N6-octanoyl-L-lysine. Octanoyl-[acp] + Lipoyl-carrier protein E2 <=> [Lipoyl-carrier protein E2]-N6-octanoyl-L-lysine + Acyl-carrier protein (R12427, EC 2.3.1.181). Catalysed by lipoyl(octanoyl) transferase: lipB (XH9_15250).
2) [Lipoyl-carrier protein E2]-N6-octanoyl-L-lysine => Enzyme N6-(dihydrolipoyl)lysine. [Lipoyl-carrier protein E2]-N6-octanoyl-L-lysine + [Fe-S] cluster scaffold protein carrying a [4Fe-4S]2+ cluster + 2 S-Adenosyl-L-methionine + 2 Reduced [2Fe-2S] ferredoxin + 8 H+ <=> Enzyme N6-(dihydrolipoyl)lysine + [Fe-S] cluster scaffold protein + 2 Hydrogen sulfide + 4 Fe2+ + 2 L-Methionine + 2 5'-Deoxyadenosine + 2 Oxidized [2Fe-2S] ferredoxin (R12423, EC 2.8.1.8). Catalysed by lipoyl synthase: lipA (XH9_15245).
3) From the substrate of step 1: Octanoyl-[acp] => [Glycine cleavage system H]-N6-octanoyl-L-lysine. Octanoyl-[acp] + Glycine cleavage system H <=> [Glycine cleavage system H]-N6-octanoyl-L-lysine + Acyl-carrier protein (R12428, EC 2.3.1.181). Catalysed by lipoyl(octanoyl) transferase: lipB.
4) [Glycine cleavage system H]-N6-octanoyl-L-lysine => Dihydrolipoylprotein. [Glycine cleavage system H]-N6-octanoyl-L-lysine + [Fe-S] cluster scaffold protein carrying a [4Fe-4S]2+ cluster + 2 S-Adenosyl-L-methionine + 2 Reduced [2Fe-2S] ferredoxin + 8 H+ <=> Dihydrolipoylprotein + [Fe-S] cluster scaffold protein + 2 Hydrogen sulfide + 4 Fe2+ + 2 L-Methionine + 2 5'-Deoxyadenosine + 2 Oxidized [2Fe-2S] ferredoxin (R12424, EC 2.8.1.8). Catalysed by lipoyl synthase: lipA.

Glycine cleavage system (module M00621, complete in this genome):
1) Glycine + Lipoylprotein <=> [Protein]-S8-aminomethyldihydrolipoyllysine + CO2 (R03425, EC 1.4.4.2). Catalysed by glycine cleavage system P protein (glycine dehydrogenase): gcvP (XH9_12560).
2) [Protein]-S8-aminomethyldihydrolipoyllysine + Tetrahydrofolate <=> Dihydrolipoylprotein + 5,10-Methylenetetrahydrofolate + Ammonia (R04125, EC 2.1.2.10). Catalysed by glycine cleavage system T protein (aminomethyltransferase): gcvT (XH9_12565).
3) Dihydrolipoylprotein <=> Lipoylprotein. Dihydrolipoylprotein + NAD+ <=> Lipoylprotein + NADH + H+ (R03815, EC 1.8.1.4). Catalysed by dihydrolipoyl dehydrogenase: lpdA.
4) From the substrate of step 2: Glycine + Tetrahydrofolate => Ammonia + 5,10-Methylenetetrahydrofolate. Glycine + Tetrahydrofolate + NAD+ <=> 5,10-Methylenetetrahydrofolate + Ammonia + CO2 + NADH + H+ (R01221, EC 1.4.1.27). Catalysed by glycine cleavage system P protein (glycine dehydrogenase): gcvP; dihydrolipoyl dehydrogenase: lpdA; glycine cleavage system T protein (aminomethyltransferase): gcvT; glycine cleavage system H protein: gcvH (XH9_12570).

Further reactions:
- Links Enzyme N6-(dihydrolipoyl)lysine + 2-Methylpropanoyl-CoA and [Dihydrolipoyllysine-residue (2-methylpropanoyl)transferase] S-(2-methylpropanoyl)dihydrolipoyllysine. 2-Methylpropanoyl-CoA + Enzyme N6-(dihydrolipoyl)lysine <=> CoA + [Dihydrolipoyllysine-residue (2-methylpropanoyl)transferase] S-(2-methylpropanoyl)dihydrolipoyllysine (R02662, EC 2.3.1.168). Catalysed by 2-oxoisovalerate dehydrogenase E2 component (dihydrolipoyl transacylase): XH9_03880, XH9_11220, XH9_13500.
- Links Enzyme N6-(dihydrolipoyl)lysine + (S)-2-Methylbutanoyl-CoA and [Dihydrolipoyllysine-residue (2-methylpropanoyl)transferase] S-(2-methylbutanoyl)dihydrolipoyllysine. (S)-2-Methylbutanoyl-CoA + Enzyme N6-(dihydrolipoyl)lysine <=> CoA + [Dihydrolipoyllysine-residue (2-methylpropanoyl)transferase] S-(2-methylbutanoyl)dihydrolipoyllysine (R03174, EC 2.3.1.168). Catalysed by 2-oxoisovalerate dehydrogenase E2 component (dihydrolipoyl transacylase): XH9_03880, XH9_11220, XH9_13500.
- Links Enzyme N6-(dihydrolipoyl)lysine + 3-Methylbutanoyl-CoA and [Dihydrolipoyllysine-residue (2-methylpropanoyl)transferase] S-(3-methylbutanoyl)dihydrolipoyllysine. 3-Methylbutanoyl-CoA + Enzyme N6-(dihydrolipoyl)lysine <=> CoA + [Dihydrolipoyllysine-residue (2-methylpropanoyl)transferase] S-(3-methylbutanoyl)dihydrolipoyllysine (R04097, EC 2.3.1.168). Catalysed by 2-oxoisovalerate dehydrogenase E2 component (dihydrolipoyl transacylase): XH9_03880, XH9_11220, XH9_13500.
- 2-Oxoglutarate + Thiamin diphosphate => 3-Carboxy-1-hydroxypropyl-ThPP. 2-Oxoglutarate + Thiamin diphosphate <=> 3-Carboxy-1-hydroxypropyl-ThPP + CO2 (R00621, EC 1.2.4.2). Catalysed by multifunctional 2-oxoglutarate metabolism enzyme: XH9_02565.
- 3-Carboxy-1-hydroxypropyl-ThPP + Enzyme N6-(lipoyl)lysine <=> [Dihydrolipoyllysine-residue succinyltransferase] S-succinyldihydrolipoyllysine + Thiamin diphosphate (R03316, EC 1.2.4.2). Catalysed by multifunctional 2-oxoglutarate metabolism enzyme: XH9_02565.
- Links Thiamin diphosphate + 3-Methyl-2-oxobutanoic acid and 2-Methyl-1-hydroxypropyl-ThPP. 3-Methyl-2-oxobutanoic acid + Thiamin diphosphate <=> 2-Methyl-1-hydroxypropyl-ThPP + CO2 (R07599, EC 1.2.4.4). Catalysed by 2-oxoisovalerate dehydrogenase E1 component subunit alpha: pdhA (XH9_03890), pdhA (XH9_11210), pdhA (XH9_13490); 2-oxoisovalerate dehydrogenase E1 component subunit beta: XH9_03885, XH9_11215, XH9_13495.
- Links 2-Methyl-1-hydroxypropyl-ThPP + Enzyme N6-(lipoyl)lysine and Thiamin diphosphate + [Dihydrolipoyllysine-residue (2-methylpropanoyl)transferase] S-(2-methylpropanoyl)dihydrolipoyllysine. 2-Methyl-1-hydroxypropyl-ThPP + Enzyme N6-(lipoyl)lysine <=> [Dihydrolipoyllysine-residue (2-methylpropanoyl)transferase] S-(2-methylpropanoyl)dihydrolipoyllysine + Thiamin diphosphate (R07600, EC 1.2.4.4). Catalysed by 2-oxoisovalerate dehydrogenase E1 component subunit alpha: pdhA; 2-oxoisovalerate dehydrogenase E1 component subunit beta: XH9_03885, XH9_11215, XH9_13495.
- Links Thiamin diphosphate + 4-Methyl-2-oxopentanoate and 3-Methyl-1-hydroxybutyl-ThPP. 4-Methyl-2-oxopentanoate + Thiamin diphosphate <=> 3-Methyl-1-hydroxybutyl-ThPP + CO2 (R07601, EC 1.2.4.4). Catalysed by 2-oxoisovalerate dehydrogenase E1 component subunit alpha: pdhA; 2-oxoisovalerate dehydrogenase E1 component subunit beta: XH9_03885, XH9_11215, XH9_13495.
- Links 3-Methyl-1-hydroxybutyl-ThPP + Enzyme N6-(lipoyl)lysine and Thiamin diphosphate + [Dihydrolipoyllysine-residue (2-methylpropanoyl)transferase] S-(3-methylbutanoyl)dihydrolipoyllysine. 3-Methyl-1-hydroxybutyl-ThPP + Enzyme N6-(lipoyl)lysine <=> [Dihydrolipoyllysine-residue (2-methylpropanoyl)transferase] S-(3-methylbutanoyl)dihydrolipoyllysine + Thiamin diphosphate (R07602, EC 1.2.4.4). Catalysed by 2-oxoisovalerate dehydrogenase E1 component subunit alpha: pdhA; 2-oxoisovalerate dehydrogenase E1 component subunit beta: XH9_03885, XH9_11215, XH9_13495.
- Links Thiamin diphosphate + (S)-3-Methyl-2-oxopentanoic acid and 2-Methyl-1-hydroxybutyl-ThPP. (S)-3-Methyl-2-oxopentanoic acid + Thiamin diphosphate <=> 2-Methyl-1-hydroxybutyl-ThPP + CO2 (R07603, EC 1.2.4.4). Catalysed by 2-oxoisovalerate dehydrogenase E1 component subunit alpha: pdhA; 2-oxoisovalerate dehydrogenase E1 component subunit beta: XH9_03885, XH9_11215, XH9_13495.
- Links 2-Methyl-1-hydroxybutyl-ThPP + Enzyme N6-(lipoyl)lysine and Thiamin diphosphate + [Dihydrolipoyllysine-residue (2-methylpropanoyl)transferase] S-(2-methylbutanoyl)dihydrolipoyllysine. 2-Methyl-1-hydroxybutyl-ThPP + Enzyme N6-(lipoyl)lysine <=> [Dihydrolipoyllysine-residue (2-methylpropanoyl)transferase] S-(2-methylbutanoyl)dihydrolipoyllysine + Thiamin diphosphate (R07604, EC 1.2.4.4). Catalysed by 2-oxoisovalerate dehydrogenase E1 component subunit alpha: pdhA; 2-oxoisovalerate dehydrogenase E1 component subunit beta: XH9_03885, XH9_11215, XH9_13495.
- [Dihydrolipoyllysine-residue succinyltransferase] S-succinyldihydrolipoyllysine => Succinyl-CoA + Enzyme N6-(dihydrolipoyl)lysine. Succinyl-CoA + Enzyme N6-(dihydrolipoyl)lysine <=> CoA + [Dihydrolipoyllysine-residue succinyltransferase] S-succinyldihydrolipoyllysine (R02570, EC 2.3.1.61). Catalysed by multifunctional 2-oxoglutarate metabolism enzyme: XH9_02565.
- (R)-Lipoate => Lipoyl-AMP. ATP + (R)-Lipoate <=> Diphosphate + Lipoyl-AMP (R07770, EC 6.3.1.20). Catalysed by lipoate---protein ligase: XH9_00660.
- Octanoic acid => [Lipoyl-carrier protein E2]-N6-octanoyl-L-lysine. ATP + Octanoic acid + Lipoyl-carrier protein E2 <=> [Lipoyl-carrier protein E2]-N6-octanoyl-L-lysine + AMP + Diphosphate (R12429, EC 6.3.1.20). Catalysed by lipoate---protein ligase: XH9_00660.
- (R)-Lipoate => Lipoylprotein. ATP + (R)-Lipoate + Glycine cleavage system H <=> Lipoylprotein + AMP + Diphosphate (R12433, EC 6.3.1.20). Catalysed by lipoate---protein ligase: XH9_00660.
- Dihydrolipoate => Dihydrolipoyl-AMP. ATP + Dihydrolipoate <=> Dihydrolipoyl-AMP + Diphosphate (R12434). Catalysed by lipoate---protein ligase: XH9_00660.
- (R)-Lipoate => Enzyme N6-(lipoyl)lysine. ATP + (R)-Lipoate + Lipoyl-carrier protein E2 <=> Enzyme N6-(lipoyl)lysine + AMP + Diphosphate (R12449, EC 6.3.1.20). Catalysed by lipoate---protein ligase: XH9_00660.

Modules complete in this genome:
- Glycine cleavage system (M00621)
- Pyruvate oxidation, pyruvate => acetyl-CoA (M00307)
- Lipoic acid biosynthesis, plants and bacteria, octanoyl-ACP => dihydrolipoyl-E2/H (M00881)
